Organism: Xenopus tropicalis

Inferred computationally, by protein orthology, from the curated human pathway; names of forms and residue numbers follow that pathway's proteins.

Steps, following the curated links (steps without a link are placed after those that make their inputs):

1. BACH1 localizes to the nucleus
Inputs: BACH1 [cytosol]
Outputs: BACH1 [nucleoplasm]
Evidence (PubMed): 9544839
Next: step 2

2. BACH1 binds MAFK
Inputs: MAFK + BACH1
Outputs: BACH1:MAFK
Compartment: nucleoplasm
Where:
  BACH1:MAFK = complex of MAFK, BACH1
Evidence (PubMed): 8887638
Leads on, in another pathway, to: Hemes bind to BACH1:MAFK

3. BACH1 gets shuttled out of the nucleus
Inputs: phospho-bach1 [nucleoplasm]
Outputs: phospho-bach1 [cytosol]
Positive regulators: ROS [nucleoplasm]
Where:
  phospho-bach1: with O4'-phospho-L-tyrosine at 483
  ROS = reactive oxygen species
Evidence (PubMed): 19897490, 15855052

Members (2): bach1, mafk

Pathway: Regulation of BACH1 activity
Reactome R-XTR-9708530; GO: regulation of DNA-templated transcription (GO:0006355)

Part of: KEAP1-NFE2L2 pathway

Evidence (PubMed): 30370001, 20501657